Organism: Sphingobacterium corticibacterium. Proteins placed by automatic annotation (unreviewed entries).

Member: D-alanine--D-alanine ligase (EC 6.3.2.4). Genes: ddl (EWE74_09460, A0A4Q6XS85)
  2 D-alanine + ATP = D-alanyl-D-alanine + ADP + phosphate + H(+) [RHEA:11224]
Member: UDP-N-acetylmuramate dehydrogenase (EC 1.3.1.98). Genes: murB (EWE74_00315, A0A4Q6XXS2)
  UDP-N-acetyl-alpha-D-muramate + NADP(+) = UDP-N-acetyl-3-O-(1-carboxyvinyl)-alpha-D-glucosamine + NADPH + H(+) [RHEA:12248]
Member: glutamate racemase (EC 5.1.1.3). Genes: murI (EWE74_06470, A0A4Q6XR84)
  L-glutamate = D-glutamate [RHEA:12813]
Member: UDP-N-acetylmuramoyl-L-alanine--D-glutamate ligase (EC 6.3.2.9). Genes: murD (EWE74_09565, A0A4Q6XSY8)
  UDP-N-acetyl-alpha-D-muramoyl-L-alanine + D-glutamate + ATP = UDP-N-acetyl-alpha-D-muramoyl-L-alanyl-D-glutamate + ADP + phosphate + H(+) [RHEA:16429]
Member: UDP-N-acetylglucosamine 1-carboxyvinyltransferase (EC 2.5.1.7). Genes: murA (EWE74_05630, A0A4Q6XQU0)
  phosphoenolpyruvate + UDP-N-acetyl-alpha-D-glucosamine = UDP-N-acetyl-3-O-(1-carboxyvinyl)-alpha-D-glucosamine + phosphate [RHEA:18681]
Member: UDP-N-acetylmuramate--L-alanine ligase (EC 6.3.2.8). Genes: murC (EWE74_09550, A0A4Q6XSD4)
  UDP-N-acetyl-alpha-D-muramate + L-alanine + ATP = UDP-N-acetyl-alpha-D-muramoyl-L-alanine + ADP + phosphate + H(+) [RHEA:23372]
Member: UDP-N-acetylmuramoyl-L-alanyl-D-glutamate--2,6-diaminopimelate ligase (EC 6.3.2.13). Genes: murE (EWE74_09575, A0A4V2DBW6)
  UDP-N-acetyl-alpha-D-muramoyl-L-alanyl-D-glutamate + meso-2,6-diaminopimelate + ATP = UDP-N-acetyl-alpha-D-muramoyl-L-alanyl-gamma-D-glutamyl-meso-2,6-diaminopimelate + ADP + phosphate + H(+) [RHEA:23676]
Member: peptidoglycan glycosyltransferase (EC 2.4.99.28). Genes: mtgA (EWE74_10880, A0A4Q6XSX0)
  [GlcNAc-(1->4)-Mur2Ac(oyl-L-Ala-gamma-D-Glu-L-Lys-D-Ala-D-Ala)](n)-di-trans,octa-cis-undecaprenyl diphosphate + beta-D-GlcNAc-(1->4)-Mur2Ac(oyl-L-Ala-gamma-D-Glu-L-Lys-D-Ala-D-Ala)-di-trans,octa-cis-undecaprenyl diphosphate = [GlcNAc-(1->4)-Mur2Ac(oyl-L-Ala-gamma-D-Glu-L-Lys-D-Ala-D-Ala)](n+1)-di-trans,octa-cis-undecaprenyl diphosphate + di-trans,octa-cis-undecaprenyl diphosphate + H(+) [RHEA:23708]
Member: UDP-N-acetylmuramoyl-tripeptide--D-alanyl-D-alanine ligase (EC 6.3.2.10). Genes: murF (EWE74_13815, A0A4Q6XU94)
  D-alanyl-D-alanine + UDP-N-acetyl-alpha-D-muramoyl-L-alanyl-gamma-D-glutamyl-meso-2,6-diaminopimelate + ATP = UDP-N-acetyl-alpha-D-muramoyl-L-alanyl-gamma-D-glutamyl-meso-2,6-diaminopimeloyl-D-alanyl-D-alanine + ADP + phosphate + H(+) [RHEA:28374]
Member: phospho-N-acetylmuramoyl-pentapeptide-transferase (EC 2.7.8.13). Genes: mraY (EWE74_09570, A0A4Q6XSA4)
  UDP-N-acetyl-alpha-D-muramoyl-L-alanyl-gamma-D-glutamyl-meso-2,6-diaminopimeloyl-D-alanyl-D-alanine + di-trans,octa-cis-undecaprenyl phosphate = di-trans,octa-cis-undecaprenyl diphospho-N-acetyl-alpha-D-muramoyl-L-alanyl-D-glutamyl-meso-2,6-diaminopimeloyl-D-alanyl-D-alanine + UMP [RHEA:28386]
Member: undecaprenyldiphospho-muramoylpentapeptide beta-N-acetylglucosaminyltransferase (EC 2.4.1.227). Genes: murG (EWE74_09555, A0A4Q6XJB8)
  di-trans,octa-cis-undecaprenyl diphospho-N-acetyl-alpha-D-muramoyl-L-alanyl-D-glutamyl-meso-2,6-diaminopimeloyl-D-alanyl-D-alanine + UDP-N-acetyl-alpha-D-glucosamine = di-trans,octa-cis-undecaprenyl diphospho-[N-acetyl-alpha-D-glucosaminyl-(1->4)]-N-acetyl-alpha-D-muramoyl-L-alanyl-D-glutamyl-meso-2,6-diaminopimeloyl-D-alanyl-D-alanine + UDP + H(+) [RHEA:31227]
Other members. Genes: EWE74_02675 (A0A4Q6XNL7), EWE74_04040 (A0A4Q6XYT2)

Pathway: peptidoglycan biosynthesis (cell wall biogenesis) in Sphingobacterium corticibacterium.
